Purine nucleoside salvage in Mycolicibacterium chitae

Class: Purine metabolism. Proteins placed by automatic annotation (unreviewed entries).

Member: purine-nucleoside phosphorylase (EC 2.4.2.1). Genes: pnp (NCTC10485_04022, A0A3S4T351)
  a purine D-ribonucleoside + phosphate = a purine nucleobase + alpha-D-ribose 1-phosphate [RHEA:19805]
Member: purine-nucleoside phosphorylase (EC 2.4.2.1). Genes: punA (NCTC10485_03610, A0A3S4RIX3)
  a purine 2'-deoxy-D-ribonucleoside + phosphate = a purine nucleobase + 2-deoxy-alpha-D-ribose 1-phosphate [RHEA:36431]
